Organism: Streptomyces griseoloalbus. Proteins placed by automatic annotation (unreviewed entries).

Member: phenylacetate--CoA ligase (EC 6.2.1.30). Genes: FHS32_001808 (A0A7W8BKM0)
  2-phenylacetate + ATP + CoA = phenylacetyl-CoA + AMP + diphosphate [RHEA:20956]

Pathway: phenylacetate degradation (aromatic compound metabolism) in Streptomyces griseoloalbus.
